tRNA modification in Novosphingopyxis iocasae PB63

Genome GCF_014334095.1 (Alphaproteobacteria); 35 of 67 orthologous groups present.

- DusA, tRNA-dihydrouridine synthase (COG0042; EC 1.3.1.91): H7X45_RS03300 (WP_187336136.1, 337 aa)
  (1) 5,6-dihydrouridine(20) in tRNA + NADP(+) = uridine(20) in tRNA + NADPH + H(+). (2) 5,6-dihydrouridine(20) in tRNA + NAD(+) = uridine(20) in tRNA + NADH + H(+)
- MiaA, tRNA A37 N6-isopentenylltransferase MiaA (COG0324; EC 2.5.1.75): H7X45_RS05580 (WP_187336529.1, 306 aa)
  adenosine(37) in tRNA + dimethylallyl diphosphate = N(6)-dimethylallyladenosine(37) in tRNA + diphosphate
- MiaB, tRNA A37 methylthiotransferase MiaB (COG0621; EC 2.8.4.3): H7X45_RS02795 (WP_187336044.1, 448 aa), H7X45_RS06305 (WP_187336656.1, 440 aa), H7X45_RS07990 (WP_187337051.1, 458 aa)
  N(6)-dimethylallyladenosine(37) in tRNA + (sulfur carrier)-SH + AH2 + 2 S-adenosyl-L-methionine = 2-methylsulfanyl-N(6)-dimethylallyladenosine(37) in tRNA + (sulfur carrier)-H + 5'-deoxyadenosine + L-methionine + A + S-adenosyl-L-homocysteine + 2 H(+)
- TsaB, tRNA A37 threonylcarbamoyladenosine modification protein TsaB (COG1214): H7X45_RS06280 (WP_246449767.1, 206 aa)
- TsaC, tRNA A37 threonylcarbamoyladenosine synthetase subunit TsaC/SUA5/YrdC (COG0009; EC 2.7.7.87): H7X45_RS14145 (WP_187337173.1, 308 aa)
  L-threonine + hydrogencarbonate + ATP = L-threonylcarbamoyladenylate + diphosphate + H2O
- TsaD, tRNA A37 threonylcarbamoyltransferase TsaD (COG0533; EC 2.3.1.234): H7X45_RS10085 (WP_187334758.1, 344 aa)
  L-threonylcarbamoyladenylate + adenosine(37) in tRNA = N(6)-L-threonylcarbamoyladenosine(37) in tRNA + AMP + H(+)
- TsaE, tRNA A37 threonylcarbamoyladenosine biosynthesis protein TsaE (COG0802): H7X45_RS02890 (WP_187336950.1, 147 aa)
- TrmB, tRNA G46 N7-methylase TrmB (COG0220; EC 2.1.1.33): H7X45_RS12790 (WP_187335221.1, 231 aa)
  guanosine(46) in tRNA + S-adenosyl-L-methionine = N(7)-methylguanosine(46) in tRNA + S-adenosyl-L-homocysteine
- TrmD, tRNA G37 N-methylase TrmD (COG0336; EC 2.1.1.228): H7X45_RS02825 (WP_187336050.1, 246 aa)
  guanosine(37) in tRNA + S-adenosyl-L-methionine = N(1)-methylguanosine(37) in tRNA + S-adenosyl-L-homocysteine + H(+)
- MnmA, tRNA U34 2-thiouridine synthase MnmA/TrmU, contains the PP-loop ATPase domain (COG0482; EC 2.8.1.13): H7X45_RS08535 (WP_246449406.1, 371 aa)
  S-sulfanyl-L-cysteinyl-[protein] + uridine(34) in tRNA + AH2 + ATP = 2-thiouridine(34) in tRNA + L-cysteinyl-[protein] + A + AMP + diphosphate + H(+)
- MnmE, tRNA U34 5-carboxymethylaminomethyl modifying GTPase MnmE/TrmE (COG0486): H7X45_RS11305 (WP_187334966.1, 424 aa)
- MnmG, tRNA U34 5-carboxymethylaminomethyl modifying enzyme MnmG/GidA (COG0445): H7X45_RS11300 (WP_187334965.1, 603 aa)
- PcnB, tRNA nucleotidyltransferase/poly(A) polymerase (COG0617; EC 2.7.7.72): H7X45_RS01020 (WP_187335731.1, 393 aa)
  a tRNA precursor + 2 CTP + ATP = a tRNA with a 3' CCA end + 3 diphosphate
- QueA, S-adenosylmethionine:tRNA-ribosyltransferase-isomerase (queuine synthetase) (COG0809; EC 2.4.99.17): H7X45_RS05755 (WP_187336560.1, 342 aa)
  7-aminomethyl-7-carbaguanosine(34) in tRNA + S-adenosyl-L-methionine = epoxyqueuosine(34) in tRNA + adenine + L-methionine + 2 H(+)
- QueC, 7-cyano-7-deazaguanine synthase (queuosine biosynthesis) (COG0603; EC 6.3.4.20): H7X45_RS10320 (WP_187334798.1, 236 aa)
  7-carboxy-7-carbaguanine + NH4(+) + 2 ATP = 7-cyano-7-carbaguanine + 2 AMP + 2 diphosphate + 2 H(+)
- QueE, 7-carboxy-7-deazaguanine synthase NrdG/QueE (COG0602; EC:4.3.99.3): H7X45_RS10315 (WP_187334797.1, 210 aa)
  6-carboxy-5,6,7,8-tetrahydropterin + H(+) = 7-carboxy-7-carbaguanine + NH4(+)
- QueFC, NADPH-dependent 7-cyano-7-deazaguanine reductase QueF, C-terminal domain (COG0780; EC 1.7.1.13): H7X45_RS08915 (WP_187334552.1, 152 aa)
  7-aminomethyl-7-carbaguanine + 2 NADP(+) = 7-cyano-7-carbaguanine + 2 NADPH + 3 H(+)
- QueG, Epoxyqueuosine reductase QueG (queuosine biosynthesis) (COG1600; EC 1.17.99.6): H7X45_RS10055 (WP_246449427.1, 392 aa)
  epoxyqueuosine(34) in tRNA + AH2 = queuosine(34) in tRNA + A + H2O
- SpoU, tRNA G18 (ribose-2'-O)-methylase SpoU (COG0566; EC 2.1.1.34): H7X45_RS01895 (WP_187335884.1, 269 aa), H7X45_RS10580 (WP_187334845.1, 245 aa)
  guanosine(18) in tRNA + S-adenosyl-L-methionine = 2'-O-methylguanosine(18) in tRNA + S-adenosyl-L-homocysteine + H(+)
- TadA, tRNA(Arg) A34 adenosine deaminase TadA (COG0590; EC 3.5.4.33): H7X45_RS14410 (WP_187337179.1, 142 aa)
  adenosine(34) in tRNA + H2O + H(+) = inosine(34) in tRNA + NH4(+)
- RluF, tRNA(Tyr)-35 pseudouridylate synthase RluF (COG1187): H7X45_RS02730 (WP_187336031.1, 307 aa), H7X45_RS06975 (WP_187336773.1, 182 aa)
- Tgt, Queuine/archaeosine tRNA-ribosyltransferase (COG0343; EC 2.4.2.29): H7X45_RS05735 (WP_187336556.1, 376 aa)
  7-aminomethyl-7-carbaguanine + guanosine(34) in tRNA = 7-aminomethyl-7-carbaguanosine(34) in tRNA + guanine
- TilS, tRNA(Ile)-lysidine synthase TilS/MesJ or tRNA-C32 2-thiocytidine synthase TtcA (COG0037; EC 6.3.4.19;EC 2.8.1.-): H7X45_RS07925 (WP_246449394.1, 320 aa)
  cytidine(34) in tRNA(Ile2) + L-lysine + ATP = lysidine(34) in tRNA(Ile2) + AMP + diphosphate + H(+)
- Trm4, tRNA-C34 or C48 C5-methylase Trm4/Trm9 (COG0144; EC:2.1.1.229;EC 2.1.1.-): H7X45_RS02020 (WP_187335907.1, 391 aa), H7X45_RS10000 (WP_187337097.1, 425 aa)
  5-(carboxymethyl)uridine(34) in tRNA + S-adenosyl-L-methionine = 5-(2-methoxy-2-oxoethyl)uridine(34) in tRNA + S-adenosyl-L-homocysteine
- Trm7, tRNA-C32/G34 (ribose-2'-O)-methylase Trm7 (COG0293; EC 2.1.1.205): H7X45_RS12545 (WP_187335178.1, 213 aa)
  cytidine(32)/guanosine(34) in tRNA + 2 S-adenosyl-L-methionine = 2'-O-methylcytidine(32)/2'-O-methylguanosine(34) in tRNA + 2 S-adenosyl-L-homocysteine + 2 H(+)
- TrmA, tRNA/tmRNA/rRNA uracil-C5-methylase, TrmA/RlmC/RlmD family (COG2265; EC 2.1.1.35;EC 2.1.1.189;EC 2.1.1.190): H7X45_RS03735 (WP_187336211.1, 400 aa)
  uridine(54) in tRNA + S-adenosyl-L-methionine = 5-methyluridine(54) in tRNA + S-adenosyl-L-homocysteine + H(+); uridine(747) in 23S rRNA + S-adenosyl-L-methionine = 5-methyluridine(747) in 23S rRNA + S-adenosyl-L-homocysteine + H(+); uridine(1939) in 23S rRNA + S-adenosyl-L-methionine = 5-methyluridine(1939) in 23S rRNA + S-adenosyl-L-homocysteine + H(+)
- TrmFO, Folate-dependent tRNA-U54 methylase TrmFO/GidA (COG1206; EC 2.1.1.74): H7X45_RS03135 (WP_187336105.1, 446 aa)
  (1) uridine(54) in tRNA + (6R)-5,10-methylene-5,6,7,8-tetrahydrofolate + NADH + H(+) = 5-methyluridine(54) in tRNA + (6S)-5,6,7,8-tetrahydrofolate + NAD(+). (2) uridine(54) in tRNA + (6R)-5,10-methylene-5,6,7,8-tetrahydrofolate + NADPH + H(+) = 5-methyluridine(54) in tRNA + (6S)-5,6,7,8-tetrahydrofolate + NADP(+)
- TrmJ, tRNA-C32,U32 (ribose-2'-O)-methylase TrmJ or a related methyltransferase (COG0565; EC 2.1.1.200): H7X45_RS02325 (WP_187335959.1, 249 aa)
  (1) cytidine(32) in tRNA + S-adenosyl-L-methionine = 2'-O-methylcytidine(32) in tRNA + S-adenosyl-L-homocysteine + H(+). (2) uridine(32) in tRNA + S-adenosyl-L-methionine = 2'-O-methyluridine(32) in tRNA + S-adenosyl-L-homocysteine + H(+)
- CmoM, tRNA-U34 5-carboxymethoxyuridine methylase CmoM (COG2227; EC:2.1.1.-): H7X45_RS04190 (WP_187336293.1, 199 aa), H7X45_RS07730 (WP_187334343.1, 254 aa)
- TapT, tRNA-U47 aminocarboxypropyltransferase TapT (COG1187; EC:2.5.1.25): H7X45_RS02730 (WP_187336031.1, 307 aa), H7X45_RS06975 (WP_187336773.1, 182 aa)
  a uridine in tRNA + S-adenosyl-L-methionine = a 3-[(3S)-3-amino-3-carboxypropyl]uridine in tRNA + S-methyl-5'-thioadenosine + H(+)
- TrmL, tRNA(Leu) C34 or U34 (ribose-2'-O)-methylase TrmL, contains SPOUT domain (COG0219; EC 2.1.1.207): H7X45_RS13600 (WP_187335319.1, 153 aa)
  (1) cytidine(34) in tRNA + S-adenosyl-L-methionine = 2'-O-methylcytidine(34) in tRNA + S-adenosyl-L-homocysteine + H(+). (2) 5-carboxymethylaminomethyluridine(34) in tRNA(Leu) + S-adenosyl-L-methionine = 5-carboxymethylaminomethyl-2'-O-methyluridine(34) in tRNA(Leu) + S-adenosyl-L-homocysteine + H(+)
- TrmN6, tRNA1(Val) A37 N6-methylase TrmN6 (COG4123; EC 2.1.1.223): H7X45_RS13665 (WP_187335331.1, 596 aa)
  adenosine(37) in tRNA1(Val) + S-adenosyl-L-methionine = N(6)-methyladenosine(37) in tRNA1(Val) + S-adenosyl-L-homocysteine + H(+)
- TrmR, tRNA 5-hydroxyU34 O-methylase TrmR/YrrM (COG4122; EC 2.1.1.-): H7X45_RS06020 (WP_187336605.1, 270 aa)
- TruA, tRNA-U38,U39,U40 pseudouridine synthase TruA (COG0101; EC 5.4.99.12): H7X45_RS04565 (WP_187336358.1, 249 aa)
  uridine(38/39/40) in tRNA = pseudouridine(38/39/40) in tRNA
- TruB, tRNA-U55 pseudouridine synthase TruB (COG0130; EC 5.4.99.25): H7X45_RS01090 (WP_187335743.1, 321 aa)
  uridine(55) in tRNA = pseudouridine(55) in tRNA
Not found in this genome: MiaE (COG4445), TcdA (COG1179), Bud32 (COG3642), Pcc1 (COG2892), Trm11 (COG1041), MnmC (COG4121), QueD (COG0720), CCA1 (COG1746), Cgi121 (COG1617), Gcd14 (COG2519), Pus10 (COG1258), SEN2 (COG1676), SelU (COG2603), Tan1 (COG1818), Thg1 (COG4021), TiaS (COG1571), TmcA (COG1444), TmcAL (COG1323), Trl1 (COG5324), Trm5 (COG2520), Dcm (COG0270), CmoB (COG0500), TrmK (COG2384), TrmO (COG1720), TrmY (COG1901), Trm1 (COG1867), Trm10 (COG2419), Trm14 (COG0116), TruD (COG0585), Tyw1 (COG0731), Tyw3 (COG1590),  (COG2117)
